2'-deoxymugineic acid phytosiderophore biosynthesis

Organism: Ostreococcus lucimarinus
Source: OlucimarinusCyc enzyme list, placed on PMN pathways by enzyme name (computationally predicted pathway/genome database)

Reactions in order:
1. ATP + L-methionine + H2O => S-adenosyl-L-methionine + phosphate + diphosphate (EC 2.5.1.6; S-ADENMETSYN-RXN)
   enzyme: methionine adenosyltransferase, encoded by C_CHR_140219, EUGENE.1400010096
2. S-adenosyl-L-methionine => 3 H+ + L-nicotianamine + 3 S-methyl-5'-thioadenosine (EC 2.5.1.43; 2.5.1.43-RXN)
   no enzyme is linked to this step in the database
3. L-nicotianamine + 2-oxoglutarate <=> L-glutamate + 3''-deamino-3''-oxonicotianamine (EC 2.6.1.80; 2.6.1.80-RXN)
   no enzyme is linked to this step in the database
4. 3''-deamino-3''-oxonicotianamine + NAD(P)H + H+ => 2'-deoxymugineate + NAD(P)+ (EC 1.1.1.285; 1.1.1.285-RXN)
   no enzyme is linked to this step in the database

Genes (2): C_CHR_140219, EUGENE.1400010096

Identifier: PWY-5912
Synonyms: DMA biosynthesis; Fe acquisition; iron acquisition; strategy II Fe-acquisition
Pathway class: Siderophore and Metallophore Biosynthesis
Linked pathways: 2'-deoxymugineate -> iron reduction and absorption -> Fe(III)-phytosiderophore transport -> hydroxylated mugineic acid phytosiderophore biosynthesis
Expected taxonomic range: Poaceae
Expected taxonomic range: Poaceae
References: PMID 16926158, 18034312, 15781441, 17951455, 11346963

Summary (from the reference record of this pathway):
Higher plants display different mechanisms of iron absorption the dicots and non-grass monocots extrude both protons and reducing substances from the roots and increase ferric reductases activity in the root plasma membrane in response to Fe deficiency referred to as Strategy I or iron reduction and absorption. The graminaceous monocots or Strategy II plants solubilize Fe by secreting phytosiderophores or mugineate's as seen in Fe(III)-phytosiderophore transport. The uptake is said to be facilitated by a putative transporter for the phytosiderophore-ferric Fe(III)-PS complex without a reduction process. The secreted mugineate's solubilize Fe3+ in the rhizosphere and is reabsorbed as Fe(III)-MA complex into the root plasma membrane [PMID 15781441]. Among the grasses rice is the least efficient in Fe uptake and is prone to Fe deficiency. A mutant isolated with a defective nicotianamine transferase 1 NAAT enzyme exhibited higher Fe accumulation, it is shown that the interruption of MA biosynthesis increases the plant's potential to trigger latent Fe-accumulation systems in rice [PMID 17951455]. NAS and NAATactivities have to increase for a corresponding increase in the secretion of MA's in Fe-deficient plants. Metabolic engineering of these enzymes in Fe-deficient crops is a desired goal in agricultural biotechnology. Hordeum vulgare is resistant to Fe deficiency and most of the genes and corresponding enzymes of mugineate biosynthetic pathway have been isolated and characterized [PMID 11346963]. All these enzymes are expressed in roots of Fe-deficient plants.
